# cadm1a
Organism: Danio rerio

Receptors in cell-cell communication lists:
1. cadm1a: listed by CellChatDB; CADM signalling; cell-cell contact; PMID 24503895
2. cadm1b: listed by CellChatDB; CADM signalling; cell-cell contact; PMID 24503895